Organism: Lotus japonicus
Source: MapMan bin assignment (MapMan store resource 543)

Genes assigned to this bin (3):
- lotjagi1g1v0550600
- lotjagi2g1v0277900
- lotjagi3g1v0002300

MapMan bin: Protein homeostasis > ubiquitin-proteasome system > membrane-associated protein degradation > ER-associated protein degradation (ERAD) > delivery to proteasome > ubiquitin-proteasome shuttle factor (RAD23)
Identifier: 19.2.4.2.4.1
Parent bin: Protein homeostasis > ubiquitin-proteasome system > membrane-associated protein degradation > ER-associated protein degradation (ERAD) > delivery to proteasome
